Gluconeogenesis in Candidozyma haemuli

Class: Carbohydrate biosynthesis. Proteins placed by automatic annotation (unreviewed entries).

Member: triose-phosphate isomerase (EC 5.3.1.1). Genes: CXQ85_001868 (A0A2V1AQD4)
  D-glyceraldehyde 3-phosphate = dihydroxyacetone phosphate [RHEA:18585]
Member: phosphoenolpyruvate carboxykinase (ATP) (EC 4.1.1.49). Genes: CXQ85_002040 (A0A2V1AR41)
  oxaloacetate + ATP = phosphoenolpyruvate + ADP + CO2 [RHEA:18617]
Member: pyruvate carboxylase (EC 6.4.1.1). Genes: CXQ85_000566 (A0A2V1AUX8)
  hydrogencarbonate + pyruvate + ATP = oxaloacetate + ADP + phosphate + H(+) [RHEA:20844]
